Guanine degradation in Pseudomonas multiresinivorans

Class: Purine metabolism. Proteins placed by automatic annotation (unreviewed entries).

Sub-pathway: xanthine from guanine
Step 1 of 1: guanine deaminase (EC 3.5.4.3). Genes: guaD (G4G71_19080, A0A7Z3GS62)
  guanine + H2O + H(+) = xanthine + NH4(+) [RHEA:14665]
